L-phenylalanine biosynthesis in Trichococcus shcherbakoviae subsp. psychrophilus

Class: Amino-acid biosynthesis. Proteins placed by automatic annotation (unreviewed entries).

Sub-pathway: phenylpyruvate from prephenate
Step 1 of 1: prephenate dehydratase (EC 4.2.1.51); chorismate mutase (EC 5.4.99.5). Genes: pheA (FHK04_00935, A0A5C5EBB8)
  prephenate + H(+) = 3-phenylpyruvate + CO2 + H2O [RHEA:21648]
  chorismate = prephenate [RHEA:13897]
